Organism: Tarenaya hassleriana
Source: MapMan bin assignment (PLAZA 5.0)

Genes assigned to this bin (2):
- THA.LOC104821500
- THA.LOC104816419

MapMan bin: Chromatin organisation > post-translational histone modification > histone lysine methylation > JmjC group histone demethylase activities > histone demethylase (PKDM9)
Identifier: 12.3.3.8.6
Parent bin: Chromatin organisation > post-translational histone modification > histone lysine methylation > JmjC group histone demethylase activities
